Cabcoco1
Organism: Mus musculus (translated from human by orthology)
Identifier: A0A0R4J010

Regulation collected from pathway and interaction resources:
- Ar (Androgen receptor) regulates transcription of Cabcoco1 [HTRIdb; PMID 20610535]
- Foxp3 (Forkhead box protein P3) regulates transcription of Cabcoco1 [HTRIdb; PMID 20554955]